# Carbohydrate metabolism > nucleotide sugar biosynthesis > UDP-D-xylose biosynthesis > UDP-D-apiose / UPD-D-xylose synthetase

Organism: Solanum tuberosum
Source: MapMan bin assignment (PLAZA 5.0)

Genes assigned to this bin (3):
- UAXS (UDP-apiose/xylose synthase)
- LOC102587281 (UDP-D-apiose/UDP-D-xylose synthase 2)
- LOC102597534 (UDP-D-apiose/UDP-D-xylose synthase 2-like)

Identifier: 3.13.5.2
Parent bin: Carbohydrate metabolism > nucleotide sugar biosynthesis > UDP-D-xylose biosynthesis
